Hormone signaling - Bison bison bison (American bison)
KEGG pathway bbis04081
Organism: Bison bison bison (American bison) (Eukaryotes > Animals > Mammals > Artiodactyla)
Derived from the reference map by orthology, which does not show that the pathway is active here.
Class: Environmental Information Processing > Signaling molecules and interaction

Interactions and regulation (reference wiring, genes placed by orthology)
* TRH activates TRHR/104985106 [TRHR]/104991501 [TRHR].
* TRHR/104985106 [TRHR]/104991501 [TRHR] activates GNAQ group (GNAQ, GNA11, GNA14, GNA15, GNB1, GNB2, GNB3, GNB4, GNB5, GNG2, GNG3, GNG4, GNG5, GNG7, GNG8, GNG10, GNG11, GNG12, GNG14, GNG13, GNGT1, GNGT2, 105005375 [GNG5]).
* GNAQ group activates PLCB4 group (PLCB4, PLCB1, PLCB3, PLCB2).
* NPPA activates NPR1 and NPR3.
* NPR1 activates 3',5'-Cyclic GMP.
* 3',5'-Cyclic GMP activates PRKG1/PRKG2.
* NPR3 activates GNAI3 group (GNAI3, GNAI1, GNAI2, GNAO1, GNB1, GNB2, GNB3, GNB4, GNB5, GNG2, GNG3, GNG4, GNG5, GNG7, GNG8, GNG10, GNG11, GNG12, GNG14, GNG13, GNGT1, GNGT2, 105005375 [GNG5]).
* GNAI3 group inhibits ADCY1 group (ADCY1, ADCY2, ADCY3, ADCY4, ADCY5, ADCY6, ADCY7, ADCY8, ADCY9).
* ADCY1 group activates 3',5'-Cyclic AMP.
* 3',5'-Cyclic AMP activates PRKACA/PRKACB.
* Urodilatin activates NPR3 and NPR1.
* GHRH activates GHRHR.
* GHRHR activates GNB1 group (GNB1, GNB2, GNB3, GNB4, GNB5, GNG2, GNG3, GNG4, GNG5, GNG7, GNG8, GNG10, GNG11, GNG12, GNG14, GNG13, GNGT1, GNGT2, 104989972 [GNAS], 104989974 [GNAS], 105005375 [GNG5]).
* GNB1 group activates ADCY1 group.
* SST activates SSTR1 group (SSTR1, SSTR2, SSTR3, SSTR5).
* SSTR1 group activates GNAI3 group.
* GNRH2P/GNRH1 activates GNRHR.
* GNRHR activates GNAQ group and GNB1 group.
* CRH/UCN3/UCN2 activates CRHR1/CRHR2.
* CRHR1/CRHR2 activates GNAQ group, GNAI3 group and GNB1 group.
* NPPB activates NPR1 and NPR3.
* NPPC activates NPR2 and NPR3.
* NPR2 activates 3',5'-Cyclic GMP.
* L-Noradrenaline/L-Adrenaline activates ADRA1A/ADRA1B/ADRA1D, ADRA2A/ADRA2B and ADRB1/ADRB2.
* ADRB1/ADRB2 activates GNB1 group and GNAI3 group.
* ADRA2A/ADRA2B activates GNAI3 group.
* ADRA1A/ADRA1B/ADRA1D activates GNAQ group.
* HCRT activates HCRTR1/HCRTR2.
* HCRTR1/HCRTR2 activates GNAQ group and GNB1 group.
* PRLH activates PRLHR.
* PRLHR activates GNAQ group and GNAI3 group.
* AGT activates AGTR1 and AGTR2.
* AGTR2 activates GNAI3 group.
* GNAI3 group activates NOS1.
* AGTR1 activates GNAQ group.
* HAMP inhibits SLC40A1.
* Dopamine activates DRD1/DRD5, DRD2/DRD3 and the complex of DRD1 + DRD2.
* DRD2/DRD3 activates GNAI3 group.
* DRD1/DRD5 activates GNB1 group.
* DRD1 activates GNAQ group.
* DRD1 binds DRD2.
* PMCH activates MCHR1/MCHR2.
* MCHR1/MCHR2 activates GNAQ group and GNAI3 group.
* OXTR activates GNAQ group.
* AVPR1A/AVPR1B activates GNB1 group.
* IGF1/IGF2 activates IGF1R.
* IGF1R activates IRS1 group (IRS1, IRS2, IRS4, 104987149 [IRS3]).
* IRS1 group activates PIK3CD group (PIK3CD, PIK3CA, PIK3CB, PIK3R3, PIK3R1, 104992716 [PIK3R1_2_3]).
* GCG activates GCGR.
* GCGR activates GNB1 group and GNAQ group.
* INSR activates IRS1 group.
* PENK/PDYN/PNOC activates OPRD1 group (OPRD1, OPRK1, OPRM1, OPRL1).
* OPRD1 group activates GNAQ group and GNAI3 group.
* TSHB/CGA activates TSHR.
* TSHR activates GNB1 group and GNAQ group.
* 105000612 [GH] activates GHR.
* GHR activates JAK2.
* JAK2 activates 104990787 [STAT5A]/104990788 [STAT5B].
* beta-Endorphin activates OPRD1 group.
* IAPP activates CALCR group (CALCR, RAMP1, RAMP2, RAMP3).
* CALCR group activates GNB1 group.
* EPO activates EPOR.
* EPOR activates JAK2.
* GHRL activates GHSR.
* GHSR activates GNB1 group and GNAQ group.
* FSHB/CGA/104982432 [FSHB] activates FSHR.
* FSHR activates GNB1 group.
* 3',5'-Cyclic AMP activates RAPGEF3/RAPGEF4.
* CGA/104995636 [LHB] activates LHCGR.
* LHCGR activates GNB1 group and GNAQ group.
* alpha-Melanotropin/beta-Melanotropin/gamma-Melanotropin activates MC1R group (MC1R, MC2R, MC3R, MC4R, MC5R).
* MC1R group activates GNB1 group, GNAI3 group and GNAQ group.
* Corticotropin activates MC1R group.
* GAST activates CCKBR.
* CCKBR activates GNAQ group and GNA12 group (GNA12, GNA13, GNB1, GNB2, GNB3, GNB4, GNB5, GNG2, GNG3, GNG4, GNG5, GNG7, GNG8, GNG10, GNG11, GNG12, GNG14, GNG13, GNGT1, GNGT2, 105005375 [GNG5]).
* GNA12 group activates RHOA.
* GUCA2A/GUCA2B activates GUCY2C.
* GUCY2C activates 3',5'-Cyclic GMP.
* CCK activates CCKAR/CCKBR.
* CCKAR/CCKBR activates GNAQ group and GNA12 group.
* GIP activates GIPR.
* GIPR activates GNB1 group.
* 104992619 [PRL] group (104992619 [PRL], 104992620 [PRL], 104992622 [PRL], 104992623 [PRL], 104992624 [PRL], 104992625 [PRL], 104992626 [PRL], 104992627 [PRL], 104992629 [PRL], 104992631 [PRL], 104992632 [PRL], 104992637 [PRL]) activates PRLR.
* PRLR activates JAK2.
* JAK2 activates STAT3/104990787 [STAT5A]/104990788 [STAT5B].
* Triiodothyronine activates THRA/THRB.
* VIP activates VIPR1/VIPR2.
* VIPR1/VIPR2 activates GNB1 group, GNAI3 group and GNAQ group.
* Glucagon-like peptide 1 activates GLP1R.
* GLP1R activates GNB1 group and GNAQ group.
* 104981443 [CALC] group (104981443 [CALC], 104981444 [CALC], 104981445 [CALC], 104981520 [CALC]) activates CALCR.
* CALCR activates GNB1 group, GNAI3 group and GNAQ group.
* Triiodothyronine activates ITGAV/ITGB3.
* ITGAV/ITGB3 activates PLCB4 group and SRC.
* Thyroxine activates ITGAV/ITGB3.
* Calcitonin gene-related peptide 1/Calcitonin gene-related peptide 2 activates CALCR.
* MLN activates MLNR.
* AMH activates AMHR2.
* AMHR2 activates SMAD1/SMAD5/SMAD9.
* AMHR2 binds ACVR1/BMPR1A/BMPR1B.
* SMAD1/SMAD5/SMAD9 activates SMAD4.
* Estradiol-17beta activates ESR1/ESR2 and GPER1.
* GPER1 activates GNB1 group.
* ESR1/ESR2 activates SRC.
* SRC activates PIK3CD group.
* PTH activates PTH1R.
* PTH1R activates GNAQ group and GNB1 group.
* PTHLH activates PTH1R.
* ADIPOQ activates ADIPOR1/ADIPOR2.
* ADIPOR1/ADIPOR2 activates APPL1.
* APPL1 activates STK11.
* LEP activates LEPR.
* LEPR activates JAK2.
* THPO activates MPL.
* MPL activates JAK2.

Genes
* PIK3CD (104996058): phosphatidylinositol 4,5-bisphosphate 3-kinase catalytic subunit delta isoform [K00922; EC 2.7.1.153]
* PIK3CA (104999978): phosphatidylinositol 4,5-bisphosphate 3-kinase catalytic subunit alpha isoform [K00922; EC 2.7.1.153]
* PIK3CB (105001799): phosphatidylinositol 4,5-bisphosphate 3-kinase catalytic subunit beta isoform [K00922; EC 2.7.1.153]
* DIO1 (104993760): LOW QUALITY PROTEIN: type I iodothyronine deiodinase [K01562; EC 1.21.99.4]
* 104992716: phosphoinositide-3-kinase regulatory subunit alpha/beta/delta [K02649]
* PIK3R3 (104994333): phosphatidylinositol 3-kinase regulatory subunit gamma isoform X1 [K02649]
* PIK3R1 (104998445): phosphatidylinositol 3-kinase regulatory subunit alpha isoform X1 [K02649]
* ADRA1A (104988723): alpha-1A adrenergic receptor isoform X1 [K04135]
* ADRA1B (104999763): alpha-1B adrenergic receptor [K04136]
* ADRA1D (104986047): alpha-1D adrenergic receptor [K04137]
* ADRA2A (105002620): LOW QUALITY PROTEIN: alpha-2A adrenergic receptor [K04138]
* ADRA2B (104980797): alpha-2B adrenergic receptor isoform X1 [K04139]
* ADRB1 (105002777): LOW QUALITY PROTEIN: beta-1 adrenergic receptor [K04141]
* ADRB2 (104996289): beta-2 adrenergic receptor [K04142]
* DRD1 (105004479): D(1A) dopamine receptor [K04144]
* DRD2 (104981322): D(2) dopamine receptor isoform X1 [K04145]
* DRD3 (104992461): D(3) dopamine receptor isoform X1 [K04146]
* AGTR1 (105001755): type-1 angiotensin II receptor [K04166]
* AGTR2 (104981012): type-2 angiotensin II receptor [K04167]
* CCKAR (104988572): cholecystokinin receptor type A isoform X1 [K04194]
* CCKBR (104988001): gastrin/cholecystokinin type B receptor isoform X1 [K04195]
* MC1R (104991454): melanocyte-stimulating hormone receptor [K04199]
* MC2R (105002430): adrenocorticotropic hormone receptor [K04200]
* MC3R (104989949): melanocortin receptor 3 [K04201]
* MC4R (104999239): melanocortin receptor 4 [K04202]
* MC5R (105002431): melanocortin receptor 5 [K04203]
* OPRD1 (104981264): delta-type opioid receptor [K04213]
* OPRK1 (104987865): kappa-type opioid receptor [K04214]
* OPRM1 (104989223): mu-type opioid receptor [K04215]
* OPRL1 (104986098): nociceptin receptor [K04216]
* SSTR1 (104985253): somatostatin receptor type 1 [K04217]
* SSTR2 (105000305): somatostatin receptor type 2 [K04218]
* SSTR3 (105003416): somatostatin receptor type 3 [K04219]
* SSTR5 (104998704): somatostatin receptor type 5 [K04221]
* AVPR1A (104989806): vasopressin V1a receptor [K04226]
* AVPR1B (104998820): vasopressin V1b receptor [K04227]
* OXTR (104979859): oxytocin receptor [K04229]
* HCRTR1 (104986359): orexin receptor type 1 [K04238]
* HCRTR2 (104994868): orexin receptor type 2 isoform X1 [K04239]
* GPER1 (104998621): G-protein coupled estrogen receptor 1 [K04246]
* FSHR (105000188): follicle-stimulating hormone receptor isoform X1 [K04247]
* LHCGR (105000258): lutropin-choriogonadotropic hormone receptor [K04248]
* TSHR (104996602): thyrotropin receptor isoform X1 [K04249]
* GNRHR (104995176): gonadotropin-releasing hormone receptor isoform X1 [K04280]
* 104985106: thyrotropin-releasing hormone receptor [K04282]
* 104991501: thyrotropin-releasing hormone receptor [K04282]
* TRHR (105005452): thyrotropin-releasing hormone receptor [K04282]
* GHSR (104985205): growth hormone secretagogue receptor type 1 isoform X1 [K04284]
* PRLHR (105002573): prolactin-releasing peptide receptor [K04314]
* MCHR1 (104984126): melanin-concentrating hormone receptor 1 [K04320]
* PRKACA (104999887): cAMP-dependent protein kinase catalytic subunit alpha [K04345; EC 2.7.11.11]
* PRKACB (105003252): cAMP-dependent protein kinase catalytic subunit beta isoform X1 [K04345; EC 2.7.11.11]
* GNA12 (105002254): guanine nucleotide-binding protein subunit alpha-12 [K04346]
* GNG12 (104996170): guanine nucleotide-binding protein G(I)/G(S)/G(O) subunit gamma-12 [K04347]
* GNG14 (104999859): guanine nucleotide-binding protein G(I)/G(S)/G(O) subunit gamma-7 [K04347]
* RAPGEF4 (104991386): Rap guanine nucleotide exchange factor 4 [K04351]
* JAK2 (105003509): tyrosine-protein kinase JAK2 [K04447; EC 2.7.10.2]
* SMAD4 (104995794): mothers against decapentaplegic homolog 4 [K04501]
* RHOA (104997209): transforming protein RhoA [K04513]
* INSR (104979781): insulin receptor isoform X1 [K04527; EC 2.7.10.1]
* GNAO1 (105004321): guanine nucleotide-binding protein G(o) subunit alpha isoform X1 [K04534]
* GNB1 (104995929): guanine nucleotide-binding protein G(I)/G(S)/G(T) subunit beta-1 [K04536]
* GNB2 (104987131): guanine nucleotide-binding protein G(I)/G(S)/G(T) subunit beta-2 [K04537]
* GNB4 (104999981): guanine nucleotide-binding protein subunit beta-4 isoform X1 [K04538]
* GNB5 (104986263): guanine nucleotide-binding protein subunit beta-5 [K04539]
* GNG3 (104998683): guanine nucleotide-binding protein G(I)/G(S)/G(O) subunit gamma-3 [K04540]
* GNG4 (105003123): guanine nucleotide-binding protein G(I)/G(S)/G(O) subunit gamma-4 [K04541]
* GNG5 (105003360): guanine nucleotide-binding protein G(I)/G(S)/G(O) subunit gamma-5 [K04542]
* 105005375: guanine nucleotide-binding protein G(I)/G(S)/G(O) subunit gamma-5 [K04542]
* GNG7 (105005584): guanine nucleotide-binding protein G(I)/G(S)/G(O) subunit gamma-7 [K04543]
* GNG8 (104997725): guanine nucleotide-binding protein G(I)/G(S)/G(O) subunit gamma-8 [K04544]
* GNG10 (104991180): guanine nucleotide-binding protein G(I)/G(S)/G(O) subunit gamma-10 [K04545]
* GNG11 (104988445): guanine nucleotide-binding protein G(I)/G(S)/G(O) subunit gamma-11 [K04546]
* GNG13 (104985138): guanine nucleotide-binding protein G(I)/G(S)/G(O) subunit gamma-13 [K04547]
* GNGT1 (104988446): guanine nucleotide-binding protein G(T) subunit gamma-T1 [K04548]
* GNGT2 (104990595): guanine nucleotide-binding protein G(I)/G(S)/G(O) subunit gamma-T2 [K04549]
* CALCR (104988449): calcitonin receptor [K04576]
* CRHR1 (104983012): corticotropin-releasing factor receptor 1 [K04578]
* CRHR2 (104980487): corticotropin-releasing factor receptor 2 isoform X1 [K04579]
* GIPR (104997781): gastric inhibitory polypeptide receptor [K04580]
* GLP1R (104995028): glucagon-like peptide 1 receptor [K04581]
* GCGR (105000588): LOW QUALITY PROTEIN: glucagon receptor [K04583]
* GHRHR (104980447): growth hormone-releasing hormone receptor isoform X1 [K04584]
* PTH1R (105004769): parathyroid hormone/parathyroid hormone-related peptide receptor [K04585]
* VIPR1 (104985330): vasoactive intestinal polypeptide receptor 1 isoform X1 [K04589]
* VIPR2 (104980581): vasoactive intestinal polypeptide receptor 2 [K04590]
* GNAI3 (104981671): guanine nucleotide-binding protein G(k) subunit alpha [K04630]
* GNAI1 (104994506): guanine nucleotide-binding protein G(i) subunit alpha-1 isoform X1 [K04630]
* GNAI2 (104997186): guanine nucleotide-binding protein G(i) subunit alpha-2 [K04630]
* 104989972: guanine nucleotide-binding protein G(s) subunit alpha isoforms short isoform X1 [K04632]
* 104989974: neuroendocrine secretory protein 55 [K04632]
* GNAQ (104996774): guanine nucleotide-binding protein G(q) subunit alpha isoform X1 [K04634]
* GNA11 (104979885): guanine nucleotide-binding protein subunit alpha-11 [K04635]
* GNA14 (104996772): guanine nucleotide-binding protein subunit alpha-14 isoform X1 [K04636]
* GNA15 (105005595): guanine nucleotide-binding protein subunit alpha-15 isoform X1 [K04637]
* GNA13 (105000283): guanine nucleotide-binding protein subunit alpha-13 [K04639]
* AMH (104979874): muellerian-inhibiting factor [K04665]
* AMHR2 (105001726): anti-Muellerian hormone type-2 receptor [K04672; EC 2.7.11.30]
* BMPR1A (104998982): bone morphogenetic protein receptor type-1A isoform X1 [K04673; EC 2.7.11.30]
* ACVR1 (105002415): activin receptor type-1 [K04675; EC 2.7.11.30]
* SMAD1 (104991258): mothers against decapentaplegic homolog 1 [K04676]
* STAT3 (104990441): signal transducer and activator of transcription 3 isoform X1 [K04692]
* MCHR2 (104984837): LOW QUALITY PROTEIN: melanin-concentrating hormone receptor 2 [K05054]
* LEPR (104996148): leptin receptor isoform X1 [K05062]
* EPOR (104979792): erythropoietin receptor [K05079]
* GHR (104983362): growth hormone receptor isoform X1 [K05080]
* PRLR (104998561): prolactin receptor isoform X1 [K05081]
* MPL (105004973): thrombopoietin receptor [K05082]
* IGF1R (104992840): LOW QUALITY PROTEIN: insulin-like growth factor 1 receptor [K05087; EC 2.7.10.1]
* CCK (104985333): cholecystokinin [K05226]
* POMC (104989040): pro-opiomelanocortin [K05228]
* PMCH (104998321): pro-MCH [K05229]
* SST (104998639): somatostatin [K05237]
* HCRT (104990443): orexin [K05246]
* 104982432: follitropin subunit beta [K05250]
* FSHB (104982433): follitropin subunit beta [K05250]
* TSHB (104981576): thyrotropin subunit beta [K05251]
* GNRH2P (104986175): progonadoliberin-2 [K05252]
* GNRH1 (104988733): progonadoliberin-1 [K05252]
* TRH (105004784): thyrotropin releasing hormone [K05253]
* GHRL (105004722): appetite-regulating hormone isoform X1 [K05254]
* CRH (104994809): corticoliberin [K05256]
* UCN3 (104985979): urocortin-3 [K05257]
* UCN2 (104997240): urocortin-2 [K05257]
* GIP (104990594): gastric inhibitory polypeptide [K05258]
* GCG (105002386): glucagon isoform X1 [K05259]
* GHRH (104980467): somatoliberin [K05260]
* PTH (104981459): parathyroid hormone [K05261]
* VIP (104989219): VIP peptides [K05264]
* MLN (104994911): promotilin isoform X1 [K05265]
* MLNR (104985504): motilin receptor [K05266]
* PRLH (105004432): prolactin-releasing peptide [K05269]
* LEP (104982352): leptin [K05424]
* EPO (104987135): erythropoietin [K05437]
* 105000612: growth hormone [K05438]
* 104992619: prolactin [K05439]
* 104992620: prolactin [K05439]
* 104992622: prolactin [K05439]
* 104992623: prolactin [K05439]
* 104992624: prolactin [K05439]
* 104992625: prolactin [K05439]
* 104992626: prolactin [K05439]
* 104992627: prolactin [K05439]
* 104992629: prolactin [K05439]
* 104992631: prolactin [K05439]
* 104992632: prolactin [K05439]
* 104992637: prolactin [K05439]
* IGF1 (104998318): insulin-like growth factor I isoform X1 [K05459]
* THRA (104990515): thyroid hormone receptor alpha [K05547]
* SRC (104980465): proto-oncogene tyrosine-protein kinase Src [K05704; EC 2.7.10.2]
* DRD5 (104994273): LOW QUALITY PROTEIN: D(1B) dopamine receptor [K05840]
* PLCB4 (104984484): 1-phosphatidylinositol 4,5-bisphosphate phosphodiesterase beta-4 isoform X1 [K05858; EC 3.1.4.11]
* PLCB1 (104984486): 1-phosphatidylinositol 4,5-bisphosphate phosphodiesterase beta-1 [K05858; EC 3.1.4.11]
* PLCB3 (104987189): 1-phosphatidylinositol 4,5-bisphosphate phosphodiesterase beta-3 isoform X1 [K05858; EC 3.1.4.11]
* PLCB2 (104994462): 1-phosphatidylinositol 4,5-bisphosphate phosphodiesterase beta-2 [K05858; EC 3.1.4.11]
* ITGAV (105002887): integrin alpha-V isoform X1 [K06487]
* ITGB3 (105000519): integrin beta-3 isoform X1 [K06493]
* THPO (105000030): thrombopoietin isoform X1 [K06854]
* IRS2 (104982211): insulin receptor substrate 2 [K07187]
* ADIPOQ (104998631): adiponectin [K07296]
* ADIPOR1 (104981826): adiponectin receptor [K07297]
* ADIPOR2 (104992249): adiponectin receptor [K07297]
* STK11 (104991948): serine/threonine-protein kinase STK11 [K07298; EC 2.7.11.1]
* PRKG1 (104982774): cGMP-dependent protein kinase 1 isoform X1 [K07376; EC 2.7.11.12]
* GNB3 (104992176): guanine nucleotide-binding protein G(I)/G(S)/G(T) subunit beta-3 [K07825]
* GNG2 (104990266): guanine nucleotide-binding protein G(I)/G(S)/G(O) subunit gamma-2 [K07826]
* RAPGEF3 (104986831): rap guanine nucleotide exchange factor 3 [K08014]
* IAPP (105000204): islet amyloid polypeptide [K08039]
* ADCY1 (104980414): adenylate cyclase type 1 [K08041; EC 4.6.1.1]
* ADCY2 (105001032): adenylate cyclase type 2 [K08042; EC 4.6.1.1]
* ADCY3 (104989034): adenylate cyclase type 3 [K08043; EC 4.6.1.1]
* ADCY4 (104982045): adenylate cyclase type 4 isoform X1 [K08044; EC 4.6.1.1]
* ADCY5 (104984593): adenylate cyclase type 5 [K08045; EC 4.6.1.1]
* ADCY6 (105001683): adenylate cyclase type 6 [K08046; EC 4.6.1.1]
* ADCY7 (104999563): adenylate cyclase type 7 [K08047; EC 4.6.1.1]
* ADCY8 (104991731): LOW QUALITY PROTEIN: adenylate cyclase type 8 [K08048; EC 4.6.1.1]
* ADCY9 (104988909): adenylate cyclase type 9 [K08049; EC 4.6.1.1]
* SLC16A10 (105000700): monocarboxylate transporter 10 [K08187]
* THRB (104993245): thyroid hormone receptor beta [K08362]
* RAMP1 (105004450): receptor activity-modifying protein 1 [K08447]
* RAMP2 (104990427): LOW QUALITY PROTEIN: receptor activity-modifying protein 2 [K08448]
* RAMP3 (104980363): receptor activity-modifying protein 3 [K08449]
* 104995636: lutropin subunit beta [K08521]
* CGA (104984761): glycoprotein hormones alpha chain [K08522]
* ESR1 (104989272): estrogen receptor [K08550]
* ESR2 (104993489): estrogen receptor beta [K08551]
* APPL1 (104997099): DCC-interacting protein 13 alpha [K08733]
* SLCO1C1 (105000200): solute carrier organic anion transporter family member 1C1 isoform X1 [K08747]
* AGT (104999040): angiotensinogen [K09821]
* 104990787: signal transducer and activator of transcription 5A [K11223]
* 104990788: signal transducer and activator of transcription 5B [K11224]
* GUCY2C (105002189): heat-stable enterotoxin receptor [K12320; EC 4.6.1.2]
* NPR1 (104987487): atrial natriuretic peptide receptor 1 [K12323; EC 4.6.1.2]
* NPR2 (104993006): atrial natriuretic peptide receptor 2 isoform X1 [K12324; EC 4.6.1.2]
* NPR3 (104998577): atrial natriuretic peptide clearance receptor [K12325]
* 104981443: calcitonin [K12332]
* 104981444: calcitonin [K12332]
* 104981445: calcitonin [K12332]
* 104981520: calcitonin [K12332]
* NPPA (104995833): natriuretic peptides A [K12334]
* NPPB (104995832): natriuretic peptides B [K12335]
* NPPC (104986499): C-type natriuretic peptide [K12336]
* NOS1 (104980001): nitric oxide synthase, brain isoform X1 [K13240; EC 1.14.13.39]
* BMPR1B (104994679): bone morphogenetic protein receptor type-1B isoform X1 [K13578; EC 2.7.11.30]
* GAST (104990461): gastrin [K13768]
* IGF2 (104987323): LOW QUALITY PROTEIN: insulin-like growth factor II [K13769]
* SLC40A1 (105005086): solute carrier family 40 member 1 [K14685]
* HEPH (104996356): hephaestin [K14735; EC 1.16.3.1]
* HEPHL1 (104999614): hephaestin-like protein 1 [K14735; EC 1.16.3.1]
* PDYN (104986087): proenkephalin-B [K15840]
* IRS1 (104986454): insulin receptor substrate 1 [K16172]
* SMAD5 (104991839): mothers against decapentaplegic homolog 5 [K16790]
* SMAD9 (104985449): mothers against decapentaplegic homolog 9 [K16791]
* 104987149: insulin receptor substrate 3 [K17445]
* IRS4 (104983354): insulin receptor substrate 4 [K17446]
* DIO2 (104991799): LOW QUALITY PROTEIN: type II iodothyronine deiodinase [K17904; EC 1.21.99.4]
* PENK (104987883): proenkephalin-A [K18832]
* PRKG2 (104992909): cGMP-dependent protein kinase 2 isoform X1 [K19477; EC 2.7.11.12]
* PTHLH (105000250): parathyroid hormone-related hormone [K22608]
* HAMP (104995232): hepcidin [K23106]
* GUCA2A (105004899): guanylate cyclase activator 2 [K25556]
* GUCA2B (105004900): guanylate cyclase activator 2 [K25556]
* PNOC (104988835): prepronociceptin isoform X1 [K25696]
